Peroxisome - Gadus morhua (Atlantic cod)
KEGG pathway gmh04146
Organism: Gadus morhua (Atlantic cod) (Eukaryotes > Animals > Fishes > other Teleostei)
The steps and any description are KEGG's general ones. This genome's genes are matched to them by orthology.
Class: Cellular Processes > Transport and catabolism

Interactions and regulation (reference wiring, genes placed by orthology)
  Key: -> activation, -| inhibition, => induced expression, =| repressed expression, --- binding, -+- dissociation, ..> indirect effect, -/- lost interaction, ... state change.
  pex1 is linked to pex6 (relation type not given)
  pex6 is linked to pex26 (relation type not given)
  pex7 is linked to pex5/pex5la/115549547 [PEX5] (relation type not given)
  pex5/pex5la/115549547 [PEX5] is linked to pex14 (relation type not given)
  pex13 is linked to pex14 (relation type not given)

Genes
  idh2 (115550656): isocitrate dehydrogenase [NADP], mitochondrial [K00031; EC 1.1.1.42]
  xdh (115542034): xanthine dehydrogenase/oxidase [K00106; EC 1.17.1.4, 1.17.3.2]
  acox3 (115529393): acyl-CoA oxidase [K00232; EC 1.3.3.6]
  acox1 (115540773): acyl-CoA oxidase [K00232; EC 1.3.3.6]
  ddo (115543533): D-aspartate oxidase [K00272; EC 1.4.3.1]
  dao (115557692): D-amino-acid oxidase [K00273; EC 1.4.3.3]
  pipox (115560849): sarcosine oxidase / L-pipecolate oxidase [K00306; EC 1.5.3.1, 1.5.3.7]
  paox (115560404): N1-acetylpolyamine oxidase [K00308; EC 1.5.3.13]
  phyh (115532607): phytanoyl-CoA hydroxylase [K00477; EC 1.14.11.18]
  cratb (115535898): carnitine O-acetyltransferase-like [K00624; EC 2.3.1.7]
  gnpat2 (115534225): glyceronephosphate O-acyltransferase [K00649; EC 2.3.1.42]
  gnpat (115534376): glyceronephosphate O-acyltransferase [K00649; EC 2.3.1.42]
  115557495: bile acid-CoA:amino acid N-acyltransferase [K00659; EC 2.3.1.65, 3.1.2.27, 3.1.2.2]
  agxtb (115548423): serine--pyruvate aminotransferase-like [K00830; EC 2.6.1.44, 2.6.1.45, 2.6.1.51]
  mvk (115554319): mevalonate kinase [K00869; EC 2.7.1.36]
  mlycd (115551506): malonyl-CoA decarboxylase [K01578; EC 4.1.1.9]
  hmgcl (115543743): hydroxymethylglutaryl-CoA lyase [K01640; EC 4.1.3.4]
  hmgcll1 (115560317): hydroxymethylglutaryl-CoA lyase [K01640; EC 4.1.3.4]
  amacr (115542879): alpha-methylacyl-CoA racemase [K01796; EC 5.1.99.4]
  acsl5 (115531619): long-chain-fatty-acid--CoA ligase 5 isoform X1 [K01897; EC 6.2.1.3]
  nudt13 (115531077): NAD+ diphosphatase [K03426; EC 3.6.1.22]
  nudt12 (115548538): NAD+ diphosphatase [K03426; EC 3.6.1.22]
  cat (115550587): catalase [K03781; EC 1.11.1.6]
  115550588: catalase-like [K03781; EC 1.11.1.6]
  sod2 (115534155): superoxide dismutase, Fe-Mn family [K04564; EC 1.15.1.1]
  sod1 (115547844): superoxide dismutase, Cu-Zn family [K04565; EC 1.15.1.1]
  115531878: ATP-binding cassette, subfamily D (ALD), member 2 [K05676; EC 7.6.2.4]
  abcd3a (115536963): ATP-binding cassette, subfamily D (ALD), member 3 [K05677; EC 7.6.2.4]
  abcd4 (115534247): (RefSeq) ATP-binding cassette sub-family D member 4 [K05678; EC 7.6.2.8]
  pex2 (115537490): peroxin-2 [K06664; EC 2.3.2.27, 2.3.2.36]
  acaa1 (115537399): acetyl-CoA acyltransferase 1 [K07513; EC 2.3.1.16]
  ehhadh (115533260): enoyl-CoA hydratase / 3-hydroxyacyl-CoA dehydrogenase / 3,2-trans-enoyl-CoA isomerase [K07514; EC 4.2.1.17, 1.1.1.35, 5.3.3.8]
  pecr (115548324): peroxisomal trans-2-enoyl-CoA reductase [K07753; EC 1.3.1.38]
  ephx2 (115546494): (RefSeq) bifunctional epoxide hydrolase 2 [K08726; EC 3.3.2.10, 3.1.3.76]
  scp2a (115549677): sterol carrier protein 2 [K08764; EC 2.3.1.176]
  dhrs4 (115529683): dehydrogenase/reductase SDR family member 4 [K11147; EC 1.1.-.-]
  prdx5 (115547246): peroxiredoxin 5 [K11187; EC 1.11.1.24]
  hao1 (115530212): (S)-2-hydroxy-acid oxidase [K11517; EC 1.1.3.15]
  hao2 (115533490): (S)-2-hydroxy-acid oxidase [K11517; EC 1.1.3.15]
  hacl1 (115554133): 2-hydroxyacyl-CoA lyase [K12261; EC 4.1.2.63]
  hsd17b4 (115546159): (3R)-3-hydroxyacyl-CoA dehydrogenase / 3a,7a,12a-trihydroxy-5b-cholest-24-enoyl-CoA hydratase / enoyl-CoA hydratase 2 [K12405; EC 1.1.1.-, 4.2.1.107, 4.2.1.119]
  decr2 (115531019): 2,4-dienoyl-CoA reductase [(3E)-enoyl-CoA-producing], peroxisomal [K13237; EC 1.3.1.124]
  pmvk (115554337): phosphomevalonate kinase [K13273; EC 2.7.4.2]
  prdx2 (115539811): peroxiredoxin 1 [K13279; EC 1.11.1.24]
  prdx1 (115549211): peroxiredoxin 1 [K13279; EC 1.11.1.24]
  gstk1 (115554426): glutathione S-transferase kappa 1 [K13299; EC 2.5.1.18]
  pex16 (115558658): peroxin-16 [K13335]
  pex3 (115534530): (RefSeq) peroxisomal biogenesis factor 3 [K13336]
  pex19 (115549094): peroxin-19 [K13337]
  pex1 (115536371): (RefSeq) peroxisome biogenesis factor 1 isoform X1 [K13338; EC 3.6.4.-]
  pex6 (115539927): (RefSeq) peroxisome biogenesis factor 6 isoform X1 [K13339; EC 3.6.4.-]
  pex26 (115532385): peroxin-26 [K13340]
  pex7 (115534662): peroxin-7 [K13341]
  115549547: PEX5-related protein-like isoform X1 [K13342]
  pex5 (115553940): (RefSeq) peroxisomal biogenesis factor 5 isoform X1 [K13342]
  pex5la (115556297): (RefSeq) PEX5-related protein [K13342]
  pex14 (115539028): (RefSeq) peroxisomal membrane protein PEX14 [K13343]
  pex13 (115560261): peroxin-13 [K13344]
  pex12 (115531653): peroxin-12 [K13345]
  pex10 (115549577): peroxin-10 [K13346; EC 2.3.2.27]
  pxmp2 (115545228): peroxisomal membrane protein 2 [K13347]
  mpv17 (115534497): protein Mpv17 [K13348]
  mpv17l2 (115556272): protein Mpv17 [K13348]
  pxmp4 (115557406): peroxisomal membrane protein 4 [K13350]
  pex11a (115550585): peroxin-11A [K13351]
  pex11g (115556261): peroxin-11C [K13353]
  nudt19 (115545262): acyl-coenzyme A diphosphatase NUDT19, mitochondrial [K13355; EC 3.6.1.77]
  nudt7 (115551372): peroxisomal coenzyme A diphosphatase NUDT7 [K17879; EC 3.6.1.77]
